CMP-3-deoxy-D-manno-octulosonate biosynthesis in Candidatus Enterovibrio escicola

Class: Nucleotide-sugar biosynthesis. Proteins placed by automatic annotation (unreviewed entries).

Sub-pathway: CMP-3-deoxy-D-manno-octulosonate from 3-deoxy-D-manno-octulosonate and CTP
Step 1 of 1: 3-deoxy-manno-octulosonate cytidylyltransferase (EC 2.7.7.38). Genes: kdsB (BTN49_1449, A0A2A5T404)
  3-deoxy-alpha-D-manno-oct-2-ulosonate + CTP = CMP-3-deoxy-beta-D-manno-octulosonate + diphosphate [RHEA:23448]
